Tetrahydrofolylpolyglutamate biosynthesis in Naganishia liquefaciens

Class: Cofactor biosynthesis. Proteins placed by automatic annotation (unreviewed entries).

Member: tetrahydrofolate synthase (EC 6.3.2.17). Genes: NliqN6_6025 (A0A8H3TYY6)
  (6S)-5,6,7,8-tetrahydrofolyl-(gamma-L-Glu)(n) + L-glutamate + ATP = (6S)-5,6,7,8-tetrahydrofolyl-(gamma-L-Glu)(n+1) + ADP + phosphate + H(+) [RHEA:10580]
Other members. Genes: NliqN6_2724 (A0A8H3YFL3)
